MapMan bin: RNA biosynthesis > transcriptional regulation > transcriptional co-activator (BET/GTE)
Species: Hordeum vulgare
Database: MapMan bin assignment (PLAZA 5.0)
Identifier: 15.5.52
Parent bin: RNA biosynthesis > transcriptional regulation

Genes assigned to this bin (11):
- Horvu_MOREX_2H01G634500
- Horvu_MOREX_3H01G095900
- Horvu_MOREX_3H01G147500
- Horvu_MOREX_3H01G181200
- Horvu_MOREX_3H01G343200
- Horvu_MOREX_5H01G582800
- Horvu_MOREX_6H01G283000
- Horvu_MOREX_6H01G322500
- Horvu_MOREX_7H01G081400
- Horvu_MOREX_7H01G425400
- Horvu_MOREX_7H01G714400
